1,4-dihydroxy-2-naphthoate biosynthesis in Flavobacterium suncheonense GH29-5 = DSM 17707

Class: Quinol/quinone metabolism. Proteins placed by automatic annotation (unreviewed entries).

Sub-pathway: 1,4-dihydroxy-2-naphthoate from chorismate
Step 2 of 7: 2-succinyl-5-enolpyruvyl-6-hydroxy-3-cyclohexene-1-carboxylic-acid synthase (EC 2.2.1.9). Genes: menD (Q764_10475, A0A0A2M9S1)
  isochorismate + 2-oxoglutarate + H(+) = 5-enolpyruvoyl-6-hydroxy-2-succinyl-cyclohex-3-ene-1-carboxylate + CO2 [RHEA:25593]
Step 6 of 7: 1,4-dihydroxy-2-naphthoyl-CoA synthase (EC 4.1.3.36). Genes: menB (Q764_10515, A0A0A2ML39)
  2-succinylbenzoyl-CoA + H(+) = 1,4-dihydroxy-2-naphthoyl-CoA + H2O [RHEA:26562]
